PpGpp biosynthesis in Klebsiella pneumoniae subsp. pneumoniae MGH 78578

Class: Purine metabolism. Proteins placed by automatic annotation (unreviewed entries).

Sub-pathway: ppGpp from GDP
Step 1 of 1: guanosine-3',5'-bis(diphosphate) 3'-diphosphatase (EC 3.1.7.2). Genes: spoT (KPN_03998, A6TFP9)
  guanosine 3',5'-bis(diphosphate) + H2O = GDP + diphosphate + H(+) [RHEA:14253]
